# Tyrosine metabolism - Vibrio astriarenae
KEGG pathway vas00350
Organism: Vibrio astriarenae (Prokaryotes > Bacteria > other Gammaproteobacteria > Vibrio)
The steps and any description are KEGG's general ones. This genome's genes are matched to them by orthology.
Class: Metabolism > Amino acid metabolism

Reactions:
* L-Tyrosine <=> 3-(4-Hydroxyphenyl)pyruvate. L-Tyrosine + 2-Oxoglutarate <=> 3-(4-Hydroxyphenyl)pyruvate + L-Glutamate (R00734, EC 2.6.1.1, 2.6.1.57, 2.6.1.9). Catalysed by aspartate aminotransferase: GT360_19210; histidinol-phosphate aminotransferase: GT360_09340; aromatic-amino-acid transaminase: GT360_08760.
* 5-Carboxymethyl-2-hydroxymuconate <=> 5-Carboxy-2-oxohept-3-enedioate (R04379, EC 5.3.3.10). Catalysed by 5-carboxymethyl-2-hydroxymuconate isomerase: GT360_13215.
* Succinate semialdehyde => Succinate. Succinate semialdehyde + NAD+ + H2O <=> Succinate + NADH + H+ (R00713, EC 1.2.1.16). Catalysed by succinate-semialdehyde dehydrogenase / glutarate-semialdehyde dehydrogenase: GT360_08070, GT360_19115.
* Succinate semialdehyde => Succinate. Succinate semialdehyde + NADP+ + H2O <=> Succinate + NADPH + H+ (R00714, EC 1.2.1.16, 1.2.1.79). Catalysed by succinate-semialdehyde dehydrogenase / glutarate-semialdehyde dehydrogenase: GT360_08070, GT360_19115.
* 3,4-Dihydroxyphenylethyleneglycol <=> 3,4-Dihydroxymandelaldehyde. 3,4-Dihydroxyphenylethyleneglycol + NAD+ <=> 3,4-Dihydroxymandelaldehyde + NADH + H+ (R04880, EC 1.1.1.1). Catalysed by alcohol dehydrogenase: GT360_17990, GT360_18130; S-(hydroxymethyl)glutathione dehydrogenase / alcohol dehydrogenase: GT360_03615; acetaldehyde dehydrogenase / alcohol dehydrogenase: GT360_09015, adhE (GT360_10035); alcohol dehydrogenase: yiaY (GT360_11180).
